One subsystem of AGORA2 Anaerococcus hydrogenalis ACS 025 V Sch4, a genome-scale metabolic model of Anaerococcus hydrogenalis ACS 025 V Sch4, version 2.01: 9 reactions and 13 genes.

reaction | equation | compartment | EC | gene rule | PMID
Phosphoribosylaminoimidazolecarboxamide Formyltransferase | 10-Formyltetrahydrofolate + 5-Amino-1-(5-Phospho-D-ribosyl)imidazole-4-carboxamide ⇌ 5-Formamido-1-(5-phospho-D-ribosyl)imidazole-4-carboxamide + 5,6,7,8-Tetrahydrofolate | cytosol | 2.1.2.3 | HMPREF9246_RS04565 and HMPREF9246_RS04565 | -
IMP Cyclohydrolase | H2O + IMP ⇌ 5-Formamido-1-(5-phospho-D-ribosyl)imidazole-4-carboxamide | cytosol | 2.1.2.3, 3.5.4.10 | HMPREF9246_RS04565 and HMPREF9246_RS04565 | -
Glutamine Phosphoribosyldiphosphate Amidotransferase | L-glutamine + H2O + 5-Phospho-alpha-D-ribose 1-diphosphate → L-glutamate + Diphosphate + 5-Phospho-beta-D-ribosylamine | cytosol | 2.4.2.14 | HMPREF9246_RS04165 or WP_004817158.1 or WP_004817401.1 | -
phosphoribosylglycinamide synthetase | ATP + Glycine + 5-Phospho-beta-D-ribosylamine → ADP + N1-(5-Phospho-D-ribosyl)glycinamide + H+ + phosphate | cytosol | 6.3.4.13 | WP_004817134.1 or HMPREF9246_RS04150 | -
phosphoribosylglycinamide formyltransferase, irreversible | 10-Formyltetrahydrofolate + N1-(5-Phospho-D-ribosyl)glycinamide → N2-Formyl-N1-(5-phospho-D-ribosyl)glycinamide + H+ + 5,6,7,8-Tetrahydrofolate | cytosol | 2.1.2.2 | (HMPREF9246_RS04155 or WP_004817148.1) or (HMPREF9246_RS04155 or WP_004817148.1) | -
Phosphoribosylformylglycinamidine Synthase | ATP + N2-Formyl-N1-(5-phospho-D-ribosyl)glycinamide + L-glutamine + H2O → ADP + 2-(Formamido)-N1-(5-phospho-D-ribosyl)acetamidine + L-glutamate + H+ + phosphate | cytosol | 6.3.5.3 | HMPREF9246_RS04560 and HMPREF9246_RS04560 and unknown gene | -
phosphoribosylaminoimidazole synthase | ATP + 2-(Formamido)-N1-(5-phospho-D-ribosyl)acetamidine → ADP + 5-amino-1-(5-phospho-D-ribosyl)imidazole + 2 H+ + phosphate | cytosol | 6.3.3.1 | (WP_004817068.1 or HMPREF9246_RS04160) or (HMPREF9246_RS04160 or WP_004817068.1) | -
Phosphoribosylaminoimidazole carboxylase | 5-amino-1-(5-phospho-D-ribosyl)imidazole + ATP + Bicarbonate → 5-amino-1-(5-phospho-D-ribosyl)imidazole-4-carboxylate + ADP + H+ + phosphate | cytosol | 4.1.1.21 | unknown gene and HMPREF9246_RS04170 | -
phosphoribosylaminoimidazolesuccinocarboxamide synthase | 5-amino-1-(5-phospho-D-ribosyl)imidazole-4-carboxylate + L-aspartate + ATP → (S)-2-[5-Amino-1-(5-phospho-D-ribosyl)imidazole-4-carboxamido]succinate + ADP + H+ + phosphate | cytosol | 6.3.2.6 | HMPREF9246_RS04175 or (HMPREF9246_RS04160 or WP_004817068.1) | -

Genes: HMPREF9246_RS04565, HMPREF9246_RS04170, HMPREF9246_RS04155, WP_004817148.1, HMPREF9246_RS04165, WP_004817158.1, WP_004817401.1, WP_004817134.1, HMPREF9246_RS04150, WP_004817068.1, HMPREF9246_RS04160, HMPREF9246_RS04175, HMPREF9246_RS04560

Subsystem: Purine synthesis